A KEGG organism pathway
Organism: Aminithiophilus ramosus (Prokaryotes > Bacteria > Synergistota > Aminithiophilus)
Genes are placed on KEGG's reference pathway by orthology. The organism may not use every step.

## Reactions
L-Tyrosine => L-Tyrosyl-tRNA(Tyr). ATP + L-Tyrosine + tRNA(Tyr) <=> AMP + Diphosphate + L-Tyrosyl-tRNA(Tyr) (R02918, EC 6.1.1.1). Catalysed by tyrosyl-tRNA synthetase: KAR29_02500.
L-Alanine => L-Alanyl-tRNA. ATP + L-Alanine + tRNA(Ala) <=> AMP + Diphosphate + L-Alanyl-tRNA (R03038, EC 6.1.1.7). Catalysed by alanyl-tRNA synthetase: KAR29_10275, alaS (KAR29_07490).
L-Arginine => L-Arginyl-tRNA(Arg). ATP + L-Arginine + tRNA(Arg) <=> AMP + Diphosphate + L-Arginyl-tRNA(Arg) (R03646, EC 6.1.1.19). Catalysed by arginyl-tRNA synthetase: KAR29_04420.
L-Asparaginyl-tRNA(Asn) => L-Aspartyl-tRNA(Asn). L-Asparaginyl-tRNA(Asn) + L-Glutamate + Orthophosphate + ADP <=> L-Aspartyl-tRNA(Asn) + L-Glutamine + ATP + H2O (R04212, EC 6.3.5.6). Catalysed by aspartyl-tRNA(Asn)/glutamyl-tRNA(Gln) amidotransferase subunit A: gatA (KAR29_03985); aspartyl-tRNA(Asn)/glutamyl-tRNA(Gln) amidotransferase subunit B: gatB (KAR29_03980); aspartyl-tRNA(Asn)/glutamyl-tRNA(Gln) amidotransferase subunit C: gatC (KAR29_03990).
L-Cysteine => L-Cysteinyl-tRNA(Cys). ATP + L-Cysteine + tRNA(Cys) <=> AMP + Diphosphate + L-Cysteinyl-tRNA(Cys) (R03650, EC 6.1.1.16). Catalysed by cysteinyl-tRNA synthetase: cysS (KAR29_07340).
L-Glutamine => Glutaminyl-tRNA. ATP + L-Glutamine + tRNA(Gln) <=> AMP + Diphosphate + Glutaminyl-tRNA (R03652, EC 6.1.1.18). Catalysed by glutaminyl-tRNA synthetase: KAR29_13735.
Glutaminyl-tRNA => L-Glutamyl-tRNA(Gln). Glutaminyl-tRNA + L-Glutamate + Orthophosphate + ADP <=> L-Glutamyl-tRNA(Gln) + L-Glutamine + ATP + H2O (R03905, EC 6.3.5.7). Catalysed by aspartyl-tRNA(Asn)/glutamyl-tRNA(Gln) amidotransferase subunit A: gatA; aspartyl-tRNA(Asn)/glutamyl-tRNA(Gln) amidotransferase subunit B: gatB; aspartyl-tRNA(Asn)/glutamyl-tRNA(Gln) amidotransferase subunit C: gatC.
Glycine => Glycyl-tRNA(Gly). ATP + Glycine + tRNA(Gly) <=> AMP + Diphosphate + Glycyl-tRNA(Gly) (R03654, EC 6.1.1.14). Catalysed by glycyl-tRNA synthetase alpha chain: KAR29_07655; glycyl-tRNA synthetase beta chain: KAR29_07650.
L-Histidine => L-Histidyl-tRNA(His). ATP + L-Histidine + tRNA(His) <=> AMP + Diphosphate + L-Histidyl-tRNA(His) (R03655, EC 6.1.1.21). Catalysed by histidyl-tRNA synthetase: KAR29_10480.
L-Isoleucine => L-Isoleucyl-tRNA(Ile). ATP + L-Isoleucine + tRNA(Ile) <=> AMP + Diphosphate + L-Isoleucyl-tRNA(Ile) (R03656, EC 6.1.1.5). Catalysed by isoleucyl-tRNA synthetase: ileS (KAR29_07195).
L-Leucine => L-Leucyl-tRNA. ATP + L-Leucine + tRNA(Leu) <=> AMP + Diphosphate + L-Leucyl-tRNA (R03657, EC 6.1.1.4). Catalysed by leucyl-tRNA synthetase: KAR29_08610.
L-Lysine => L-Lysyl-tRNA. ATP + L-Lysine + tRNA(Lys) <=> AMP + Diphosphate + L-Lysyl-tRNA (R03658, EC 6.1.1.6). Catalysed by lysyl-tRNA synthetase, class II: lysS (KAR29_04000).
L-Methionine => L-Methionyl-tRNA. ATP + L-Methionine + tRNA(Met) <=> AMP + Diphosphate + L-Methionyl-tRNA (R03659, EC 6.1.1.10). Catalysed by methionyl-tRNA synthetase: metG (KAR29_09195).
L-Methionyl-tRNA + 10-Formyltetrahydrofolate <=> Tetrahydrofolate + N-Formylmethionyl-tRNA (R03940, EC 2.1.2.9). Catalysed by methionyl-tRNA formyltransferase: KAR29_08810, fmt (KAR29_07450).
L-Phenylalanine => L-Phenylalanyl-tRNA(Phe). ATP + L-Phenylalanine + tRNA(Phe) <=> AMP + Diphosphate + L-Phenylalanyl-tRNA(Phe) (R03660, EC 6.1.1.20). Catalysed by phenylalanyl-tRNA synthetase alpha chain: pheS (KAR29_08050); phenylalanyl-tRNA synthetase beta chain: KAR29_08045.
L-Proline => L-Prolyl-tRNA(Pro). ATP + L-Proline + tRNA(Pro) <=> AMP + Diphosphate + L-Prolyl-tRNA(Pro) (R03661, EC 6.1.1.15). Catalysed by prolyl-tRNA synthetase: KAR29_12210, KAR29_02260.
L-Serine => L-Seryl-tRNA(Ser). ATP + L-Serine + tRNA(Ser) <=> AMP + Diphosphate + L-Seryl-tRNA(Ser) (R03662, EC 6.1.1.11). Catalysed by seryl-tRNA synthetase: serS (KAR29_07310).
L-Threonine => L-Threonyl-tRNA(Thr). ATP + L-Threonine + tRNA(Thr) <=> AMP + Diphosphate + L-Threonyl-tRNA(Thr) (R03663, EC 6.1.1.3). Catalysed by threonyl-tRNA synthetase: thrS (KAR29_08080).
L-Tryptophan => L-Tryptophanyl-tRNA(Trp). ATP + L-Tryptophan + tRNA(Trp) <=> AMP + Diphosphate + L-Tryptophanyl-tRNA(Trp) (R03664, EC 6.1.1.2). Catalysed by tryptophanyl-tRNA synthetase: trpS (KAR29_03260).
L-Valine => L-Valyl-tRNA(Val). ATP + L-Valine + tRNA(Val) <=> AMP + Diphosphate + L-Valyl-tRNA(Val) (R03665, EC 6.1.1.9). Catalysed by valyl-tRNA synthetase: KAR29_07075.
L-Aspartate => L-Aspartyl-tRNA(Asp). tRNA(Asp) + L-Aspartate + ATP <=> L-Aspartyl-tRNA(Asp) + Diphosphate + AMP (R05577, EC 6.1.1.12). Catalysed by aspartyl-tRNA synthetase: aspS (KAR29_10475).
L-Glutamate => L-Glutamyl-tRNA(Glu). tRNA(Glu) + L-Glutamate + ATP <=> L-Glutamyl-tRNA(Glu) + Diphosphate + AMP (R05578, EC 6.1.1.17). Catalysed by glutamyl-tRNA synthetase: gltX (KAR29_07935).
L-Serine => L-Seryl-tRNA(Sec). ATP + L-Serine + tRNA(Sec) <=> AMP + Diphosphate + L-Seryl-tRNA(Sec) (R08218, EC 6.1.1.11). Catalysed by seryl-tRNA synthetase: serS.
L-Seryl-tRNA(Sec) => L-Selenocysteinyl-tRNA(Sec). L-Seryl-tRNA(Sec) + Selenophosphoric acid <=> L-Selenocysteinyl-tRNA(Sec) + Orthophosphate (R08219, EC 2.9.1.1). Catalysed by L-seryl-tRNA(Ser) seleniumtransferase: KAR29_03300.

## Other genes on the map
KAR29_07735: tRNA-Gln [K14223]
KAR29_09730: tRNA-Lys [K14229]
KAR29_04650: tRNA-Met [K14230]

The pathway described above: Aminoacyl-tRNA biosynthesis - Aminithiophilus ramosus
KEGG pathway aram00970
Class: Genetic Information Processing > Translation
